# Purine metabolism - Tinamus guttatus (white-throated tinamou)
KEGG pathway tgt00230
Organism: Tinamus guttatus (white-throated tinamou) (Eukaryotes > Animals > Birds > Palaeognathae)
Genes are placed on KEGG's reference pathway by orthology. The organism may not use every step.
Class: Metabolism > Nucleotide metabolism

Adenine ribonucleotide degradation, AMP => Urate (module M00958, complete in this genome):
1. AMP => IMP. AMP + H2O <=> IMP + Ammonia (R00181, EC 3.5.4.6). Catalysed by AMP deaminase: AMPD3 (104566673), AMPD2 (104566842), AMPD1 (104573974).
2. IMP => Inosine. IMP + H2O <=> Inosine + Orthophosphate (R01126, EC 3.1.3.5). Catalysed by 5'-nucleotidase: NT5C1B (104567842), NT5C (104569163), 104570703, NT5C2 (104577476), NT5C1A (104578797), NT5M (104580149); 5'-nucleotidase: NT5E (104571723).
3. From the substrate of step 1: AMP => Adenosine. AMP + H2O <=> Adenosine + Orthophosphate (R00183, EC 3.1.3.5). Catalysed by 5'-nucleotidase: NT5C1B, NT5C, 104570703, NT5C2, NT5C1A, NT5M; 5'-nucleotidase: NT5E.
4. Adenosine => Inosine. Adenosine + H2O <=> Inosine + Ammonia (R01560, EC 3.5.4.4). Catalysed by adenosine deaminase: ADA (104575626); purine-nucleoside/S-methyl-5'-thioadenosine phosphorylase / adenosine deaminase: LACC1 (104565594); adenosine deaminase CECR1: ADA2 (104567328).
5. Inosine <=> Hypoxanthine. Inosine + Orthophosphate <=> Hypoxanthine + alpha-D-Ribose 1-phosphate (R01863, EC 2.4.2.1). Catalysed by purine-nucleoside phosphorylase: PNP (104578229); purine-nucleoside/S-methyl-5'-thioadenosine phosphorylase / adenosine deaminase: LACC1.
6. Hypoxanthine => Xanthine. Hypoxanthine + NAD+ + H2O <=> Xanthine + NADH + H+ (R01768, EC 1.17.1.4). Catalysed by xanthine dehydrogenase/oxidase: XDH (104570938). Alternatively: Hypoxanthine + Oxygen + H2O <=> Xanthine + Hydrogen peroxide (R01769, EC 1.17.3.2). Catalysed by xanthine dehydrogenase/oxidase: XDH.
7. Xanthine => Urate. Xanthine + NAD+ + H2O <=> Urate + NADH + H+ (R02103, EC 1.17.1.4). Catalysed by xanthine dehydrogenase/oxidase: XDH. Alternatively: Xanthine + H2O + Oxygen <=> Urate + Hydrogen peroxide (R02107, EC 1.17.3.2). Catalysed by xanthine dehydrogenase/oxidase: XDH.

Adenine ribonucleotide biosynthesis, IMP => ADP,ATP (module M00049, complete in this genome):
1. IMP => N6-(1,2-Dicarboxyethyl)-AMP. GTP + IMP + L-Aspartate <=> GDP + Orthophosphate + N6-(1,2-Dicarboxyethyl)-AMP (R01135, EC 6.3.4.4). Catalysed by adenylosuccinate synthase: ADSS2 (104569758), ADSS1 (104569777), 104573830.
2. N6-(1,2-Dicarboxyethyl)-AMP => AMP. N6-(1,2-Dicarboxyethyl)-AMP <=> Fumarate + AMP (R01083, EC 4.3.2.2). Catalysed by adenylosuccinate lyase: ADSL (104574095).
3. AMP <=> ADP. ATP + AMP <=> 2 ADP (R00127, EC 2.7.4.3). Catalysed by adenylate kinase: AK7 (104568010), AK5 (104571275), AK2 (104573000), AK8 (104579943); adenylate kinase: 104569691, AK6 (104571095); adenylate/nucleoside-diphosphate kinase: AK9 (104577319). Alternatively: Nucleoside triphosphate + AMP <=> NDP + ADP (R00333, EC 2.7.4.10). Catalysed by nucleoside-triphosphate--adenylate kinase: AK3 (104570145).
4. ADP <=> ATP. ATP + NDP <=> ADP + Nucleoside triphosphate (R00331, EC 2.7.4.6). Catalysed by nucleoside-diphosphate kinase: NME3 (104567112), 104570133, NME6 (104571161), NME7 (104574956), NME4 (104577894); adenylate/nucleoside-diphosphate kinase: AK9.

Guanine ribonucleotide biosynthesis, IMP => GDP,GTP (module M00050, complete in this genome):
1. IMP => Xanthosine 5'-phosphate. IMP + NAD+ + H2O <=> Xanthosine 5'-phosphate + NADH + H+ (R01130, EC 1.1.1.205). Catalysed by IMP dehydrogenase: IMPDH2 (104574273).
2. Xanthosine 5'-phosphate => GMP. ATP + Xanthosine 5'-phosphate + Ammonia <=> AMP + Diphosphate + GMP (R01230, EC 6.3.5.2). Catalysed by GMP synthase (glutamine-hydrolysing): GMPS (104568268). Alternatively: ATP + Xanthosine 5'-phosphate + L-Glutamine + H2O <=> AMP + Diphosphate + GMP + L-Glutamate (R01231, EC 6.3.5.2). Catalysed by GMP synthase (glutamine-hydrolysing): GMPS.
3. GMP <=> GDP. ATP + GMP <=> ADP + GDP (R00332, EC 2.7.4.8). Catalysed by guanylate kinase: GUK1 (104576795).
4. GDP <=> GTP. ATP + GDP <=> ADP + GTP (R00330, EC 2.7.4.6). Catalysed by nucleoside-diphosphate kinase: NME3, 104570133, NME6, NME7, NME4; adenylate/nucleoside-diphosphate kinase: AK9.

Guanine ribonucleotide degradation, GMP => Urate (module M00959, complete in this genome):
1. GMP => Guanosine. GMP + H2O <=> Guanosine + Orthophosphate (R01227, EC 3.1.3.5). Catalysed by 5'-nucleotidase: NT5C1B, NT5C, 104570703, NT5C2, NT5C1A, NT5M; 5'-nucleotidase: NT5E.
2. Guanosine <=> Guanine. Guanosine + Orthophosphate <=> Guanine + alpha-D-Ribose 1-phosphate (R02147, EC 2.4.2.1). Catalysed by purine-nucleoside phosphorylase: PNP; purine-nucleoside/S-methyl-5'-thioadenosine phosphorylase / adenosine deaminase: LACC1.
3. Guanine => Xanthine. Guanine + H2O <=> Xanthine + Ammonia (R01676, EC 3.5.4.3). Catalysed by guanine deaminase: GDA (104572982).
4. Xanthine => Urate. Reaction R02103 (XDH), as in step 7 of module M00958. Alternatively: Reaction R02107 (XDH), as in step 7 of module M00958.

Deoxyribonucleotide biosynthesis, ADP/GDP/CDP/UDP => dATP/dGTP/dCTP/dUTP (module M00053, complete in this genome):
1. ADP => dADP. dADP + Thioredoxin disulfide + H2O <=> Thioredoxin + ADP (R02017, EC 1.17.4.1). Catalysed by ribonucleoside-diphosphate reductase subunit M1: RRM1 (104575426); ribonucleoside-diphosphate reductase subunit M2: RRM2B (104575552), RRM2 (104576534).
2. dADP <=> dATP. ATP + dADP <=> ADP + dATP (R01137, EC 2.7.4.6). Catalysed by nucleoside-diphosphate kinase: NME3, 104570133, NME6, NME7, NME4; adenylate/nucleoside-diphosphate kinase: AK9.
3. New starting compound: GDP => dGDP. dGDP + Thioredoxin disulfide + H2O <=> GDP + Thioredoxin (R02019, EC 1.17.4.1). Catalysed by ribonucleoside-diphosphate reductase subunit M1: RRM1; ribonucleoside-diphosphate reductase subunit M2: RRM2B, RRM2.
4. dGDP <=> dGTP. ATP + dGDP <=> ADP + dGTP (R01857, EC 2.7.4.6). Catalysed by nucleoside-diphosphate kinase: NME3, 104570133, NME6, NME7, NME4; adenylate/nucleoside-diphosphate kinase: AK9.
5. New starting compound: CDP => dCDP. dCDP + Thioredoxin disulfide + H2O <=> Thioredoxin + CDP (R02024, EC 1.17.4.1). Catalysed by ribonucleoside-diphosphate reductase subunit M1: RRM1; ribonucleoside-diphosphate reductase subunit M2: RRM2B, RRM2.
6. dCDP => dCTP. ATP + dCDP <=> ADP + dCTP (R02326, EC 2.7.4.6). Catalysed by nucleoside-diphosphate kinase: NME3, 104570133, NME6, NME7, NME4; adenylate/nucleoside-diphosphate kinase: AK9.
7. New starting compound: UDP => dUDP. dUDP + Thioredoxin disulfide + H2O <=> Thioredoxin + UDP (R02018, EC 1.17.4.1). Catalysed by ribonucleoside-diphosphate reductase subunit M1: RRM1; ribonucleoside-diphosphate reductase subunit M2: RRM2B, RRM2.
8. dUDP => dUTP. ATP + dUDP <=> ADP + dUTP (R02331, EC 2.7.4.6). Catalysed by nucleoside-diphosphate kinase: NME3, 104570133, NME6, NME7, NME4; adenylate/nucleoside-diphosphate kinase: AK9.

De novo purine biosynthesis, PRPP + glutamine => IMP (module M00048, partly present):
1. 5-Phospho-alpha-D-ribose 1-diphosphate + L-Glutamine => 5-Phosphoribosylamine. 5-Phosphoribosylamine + Diphosphate + L-Glutamate <=> L-Glutamine + 5-Phospho-alpha-D-ribose 1-diphosphate + H2O (R01072, EC 2.4.2.14). Catalysed by amidophosphoribosyltransferase: PPAT (104572983).
2. 5-Phosphoribosylamine => 5'-Phosphoribosylglycinamide. ATP + 5-Phosphoribosylamine + Glycine <=> ADP + Orthophosphate + 5'-Phosphoribosylglycinamide (R04144, EC 6.3.4.13). Catalysed by phosphoribosylamine--glycine ligase / phosphoribosylglycinamide formyltransferase / phosphoribosylformylglycinamidine cyclo-ligase: 104566670, 104566671.
3. 5'-Phosphoribosylglycinamide => 5'-Phosphoribosyl-N-formylglycinamide. 10-Formyltetrahydrofolate + 5'-Phosphoribosylglycinamide <=> Tetrahydrofolate + 5'-Phosphoribosyl-N-formylglycinamide (R04325, EC 2.1.2.2). Catalysed by phosphoribosylamine--glycine ligase / phosphoribosylglycinamide formyltransferase / phosphoribosylformylglycinamidine cyclo-ligase: 104566670, 104566671.
4. 5'-Phosphoribosyl-N-formylglycinamide => 2-(Formamido)-N1-(5'-phosphoribosyl)acetamidine. Reaction R04463. No gene is listed for this step.
5. 2-(Formamido)-N1-(5'-phosphoribosyl)acetamidine => Aminoimidazole ribotide. ATP + 2-(Formamido)-N1-(5'-phosphoribosyl)acetamidine <=> ADP + Orthophosphate + Aminoimidazole ribotide (R04208, EC 6.3.3.1). Catalysed by phosphoribosylamine--glycine ligase / phosphoribosylglycinamide formyltransferase / phosphoribosylformylglycinamidine cyclo-ligase: 104566670, 104566671.
6. Aminoimidazole ribotide => 5-Carboxyamino-1-(5-phospho-D-ribosyl)imidazole. Reaction R07404. No gene is listed for this step.
7. 5-Carboxyamino-1-(5-phospho-D-ribosyl)imidazole <=> 1-(5-Phospho-D-ribosyl)-5-amino-4-imidazolecarboxylate. Reaction R07405. No gene is listed for this step.
* Alternative to steps 6-7: Aminoimidazole ribotide <=> 1-(5-Phospho-D-ribosyl)-5-amino-4-imidazolecarboxylate. 1-(5-Phospho-D-ribosyl)-5-amino-4-imidazolecarboxylate <=> Aminoimidazole ribotide + CO2 (R04209, EC 4.1.1.21). Catalysed by phosphoribosylaminoimidazole carboxylase / phosphoribosylaminoimidazole-succinocarboxamide synthase: 104572965.
8. 1-(5-Phospho-D-ribosyl)-5-amino-4-imidazolecarboxylate <=> 1-(5'-Phosphoribosyl)-5-amino-4-(N-succinocarboxamide)-imidazole. ATP + 1-(5-Phospho-D-ribosyl)-5-amino-4-imidazolecarboxylate + L-Aspartate <=> ADP + Orthophosphate + 1-(5'-Phosphoribosyl)-5-amino-4-(N-succinocarboxamide)-imidazole (R04591, EC 6.3.2.6). Catalysed by phosphoribosylaminoimidazole carboxylase / phosphoribosylaminoimidazole-succinocarboxamide synthase: 104572965.
9. 1-(5'-Phosphoribosyl)-5-amino-4-(N-succinocarboxamide)-imidazole <=> 1-(5'-Phosphoribosyl)-5-amino-4-imidazolecarboxamide. 1-(5'-Phosphoribosyl)-5-amino-4-(N-succinocarboxamide)-imidazole <=> Fumarate + 1-(5'-Phosphoribosyl)-5-amino-4-imidazolecarboxamide (R04559, EC 4.3.2.2). Catalysed by adenylosuccinate lyase: ADSL.
10. 1-(5'-Phosphoribosyl)-5-amino-4-imidazolecarboxamide => 1-(5'-Phosphoribosyl)-5-formamido-4-imidazolecarboxamide. 10-Formyltetrahydrofolate + 1-(5'-Phosphoribosyl)-5-amino-4-imidazolecarboxamide <=> Tetrahydrofolate + 1-(5'-Phosphoribosyl)-5-formamido-4-imidazolecarboxamide (R04560, EC 2.1.2.3). Catalysed by phosphoribosylaminoimidazolecarboxamide formyltransferase / IMP cyclohydrolase: ATIC (104572310).
11. 1-(5'-Phosphoribosyl)-5-formamido-4-imidazolecarboxamide <=> IMP. IMP + H2O <=> 1-(5'-Phosphoribosyl)-5-formamido-4-imidazolecarboxamide (R01127, EC 3.5.4.10). Catalysed by phosphoribosylaminoimidazolecarboxamide formyltransferase / IMP cyclohydrolase: ATIC.

Further reactions:
* Urate => 5-Hydroxyisourate. Urate + Oxygen + H2O <=> 5-Hydroxyisourate + Hydrogen peroxide (R02106, EC 1.7.3.3). Catalysed by urate oxidase: 104565328.
* D-Ribose 5-phosphate => 5-Phospho-alpha-D-ribose 1-diphosphate. ATP + D-Ribose 5-phosphate <=> AMP + 5-Phospho-alpha-D-ribose 1-diphosphate (R01049, EC 2.7.6.1). Catalysed by ribose-phosphate pyrophosphokinase: PRPS2 (104580783).
* Hypoxanthine => IMP. IMP + Diphosphate <=> Hypoxanthine + 5-Phospho-alpha-D-ribose 1-diphosphate (R01132, EC 2.4.2.8). Catalysed by hypoxanthine phosphoribosyltransferase: 104566735, HPRT1 (104577711).
* Adenine <=> Deoxyadenosine. Deoxyadenosine + Orthophosphate <=> Adenine + 2-Deoxy-D-ribose 1-phosphate (R02557, EC 2.4.2.1). Catalysed by purine-nucleoside phosphorylase: PNP.
* Deoxyadenosine => dAMP. ATP + Deoxyadenosine <=> ADP + dAMP (R02089, EC 2.7.1.76). Catalysed by deoxycitidine/deoxyadenosine/deoxyguanosine kinase: 104571341, DCK (104577372).
* dAMP <=> dADP. ATP + dAMP <=> ADP + dADP (R01547, EC 2.7.4.3). Catalysed by adenylate kinase: AK7, AK5, AK2, AK8; adenylate kinase: 104569691, AK6; adenylate/nucleoside-diphosphate kinase: AK9.
* dAMP <=> Deoxyadenosine. dAMP + H2O <=> Deoxyadenosine + Orthophosphate (R02088, EC 3.1.3.5, 3.1.3.89). Catalysed by 5'-nucleotidase: NT5C1B, NT5C, 104570703, NT5C2, NT5C1A, NT5M; 5'-deoxynucleotidase: HDDC2 (104572728); 5'-nucleotidase: NT5E.
* Deoxyadenosine => Deoxyinosine. Deoxyadenosine + H2O <=> Deoxyinosine + Ammonia (R02556, EC 3.5.4.4). Catalysed by adenosine deaminase: ADA; adenosine deaminase CECR1: ADA2.
* Deoxyinosine <=> Hypoxanthine. Deoxyinosine + Orthophosphate <=> Hypoxanthine + 2-Deoxy-D-ribose 1-phosphate (R02748, EC 2.4.2.1). Catalysed by purine-nucleoside phosphorylase: PNP.
* Adenine => 8-Hydroxyadenine. Adenine + NAD+ + H2O <=> 8-Hydroxyadenine + NADH + H+ (R12987, EC 1.17.1.4). Catalysed by xanthine dehydrogenase/oxidase: XDH.
* 8-Hydroxyadenine => 2,8-Dihydroxyadenine. 8-Hydroxyadenine + NAD+ + H2O <=> 2,8-Dihydroxyadenine + NADH + H+ (R12988, EC 1.17.1.4). Catalysed by xanthine dehydrogenase/oxidase: XDH.
* 8-Hydroxyadenine => 2,8-Dihydroxyadenine. 8-Hydroxyadenine + H2O + Oxygen <=> 2,8-Dihydroxyadenine + Hydrogen peroxide (R12990, EC 1.17.3.2). Catalysed by xanthine dehydrogenase/oxidase: XDH.
* Adenine => 8-Hydroxyadenine. Adenine + H2O + Oxygen <=> 8-Hydroxyadenine + Hydrogen peroxide (R12989, EC 1.17.3.2). Catalysed by xanthine dehydrogenase/oxidase: XDH.
* Adenosine <=> AMP. ATP + Adenosine <=> ADP + AMP (R00185, EC 2.7.1.20). Catalysed by adenosine kinase: ADK (104578863).
* Adenosine <=> Adenine. Adenosine + Orthophosphate <=> Adenine + alpha-D-Ribose 1-phosphate (R01561, EC 2.4.2.1). Catalysed by purine-nucleoside phosphorylase: PNP; purine-nucleoside/S-methyl-5'-thioadenosine phosphorylase / adenosine deaminase: LACC1.
* Xanthine => Xanthosine 5'-phosphate. Xanthosine 5'-phosphate + Diphosphate <=> Xanthine + 5-Phospho-alpha-D-ribose 1-diphosphate (R02142, EC 2.4.2.8). Catalysed by hypoxanthine phosphoribosyltransferase: 104566735, HPRT1.
* Xanthosine 5'-phosphate => Xanthosine. Xanthosine 5'-phosphate + H2O <=> Xanthosine + Orthophosphate (R02719, EC 3.1.3.5). Catalysed by 5'-nucleotidase: NT5C1B, NT5C, 104570703, NT5C2, NT5C1A, NT5M; 5'-nucleotidase: NT5E.
* Xanthosine <=> Xanthine. Xanthosine + Orthophosphate <=> Xanthine + alpha-D-Ribose 1-phosphate (R02297, EC 2.4.2.1). Catalysed by purine-nucleoside phosphorylase: PNP.
* ADP => AMP. ADP + H2O <=> AMP + Orthophosphate (R00122, EC 3.6.1.5). Catalysed by apyrase: ENTPD1 (104566334), ENTPD3 (104567463), ENTPD8 (104573524), 104573547, 104573548.
* P1,P4-Bis(5'-adenosyl)tetraphosphate => ATP. P1,P4-Bis(5'-adenosyl)tetraphosphate + H2O <=> ATP + AMP (R00184, EC 3.6.1.17). Catalysed by bis(5'-nucleosidyl)-tetraphosphatase: NUDT2 (104566545).
* ATP => ADP. ATP + H2O <=> ADP + Orthophosphate (R00086, EC 3.6.1.15, 3.6.1.5, 3.6.1.-). Catalysed by adenosinetriphosphatase: ENTPD2 (104573517); apyrase: ENTPD1, ENTPD3, ENTPD8, 104573547, 104573548; nucleoside-triphosphatase: NTPCR (104567968).
* ATP => AMP. ATP + H2O <=> AMP + Diphosphate (R00087, EC 3.6.1.9). Catalysed by ectonucleotide pyrophosphatase/phosphodiesterase family member 1/3: ENPP3 (104577646), ENPP1 (104577657).
* ATP => 3',5'-Cyclic AMP. ATP <=> 3',5'-Cyclic AMP + Diphosphate (R00089, EC 4.6.1.1). Catalysed by adenylate cyclase 1: ADCY1 (104573631); adenylate cyclase 2: ADCY2 (104573956); adenylate cyclase 3: ADCY3 (104573744); adenylate cyclase 5: ADCY5 (104573965); adenylate cyclase 7: ADCY7 (104566596); adenylate cyclase 8: ADCY8 (104574302); adenylate cyclase 9: ADCY9 (104569769).
* 3',5'-Cyclic AMP => AMP. 3',5'-Cyclic AMP + H2O <=> AMP (R00191, EC 3.1.4.17, 3.1.4.53). Catalysed by cAMP-specific phosphodiesterase 4: 104564663, 104572610, 104574775; cGMP-inhibited 3',5'-cyclic phosphodiesterase B: PDE3B (104578018); dual 3',5'-cyclic-AMP and -GMP phosphodiesterase 11: PDE11A (104581241); calcium/calmodulin-dependent 3',5'-cyclic nucleotide phosphodiesterase: PDE1A (104568797), PDE1C (104569631), PDE1B (104571317); cGMP-dependent 3',5'-cyclic phosphodiesterase: PDE2A (104567629); high affinity cAMP-specific 3',5'-cyclic phosphodiesterase 7: PDE7B (104566617), PDE7A (104570053); high affinity cAMP-specific and IBMX-insensitive 3',5'-cyclic phosphodiesterase 8: PDE8A (104574613), PDE8B (104578309); cAMP and cAMP-inhibited cGMP 3',5'-cyclic phosphodiesterase 10: PDE10A (104568897); cGMP-inhibited 3',5'-cyclic phosphodiesterase A: PDE3A (104576912).
* GMP => IMP. IMP + Ammonia + NADP+ <=> GMP + NADPH + H+ (R01134, EC 1.7.1.7). Catalysed by GMP reductase: GMPR (104569963).
* Guanine => GMP. GMP + Diphosphate <=> Guanine + 5-Phospho-alpha-D-ribose 1-diphosphate (R01229, EC 2.4.2.8). Catalysed by hypoxanthine phosphoribosyltransferase: 104566735, HPRT1.
* GDP => GMP. GDP + H2O <=> GMP + Orthophosphate (R00328, EC 3.6.1.5, 3.6.1.6). Catalysed by apyrase: ENTPD1, ENTPD3, ENTPD8, 104573547, 104573548; ectonucleoside triphosphate diphosphohydrolase 5/6: ENTPD5 (104579807); ectonucleoside triphosphate diphosphohydrolase 4: ENTPD4 (104580100).
* dGTP => dGMP. dGTP + H2O <=> dGMP + Diphosphate (R01855, EC 3.6.1.-). Catalysed by XTP/dITP diphosphohydrolase: ITPA (104569977).
* dGMP <=> Deoxyguanosine. dGMP + H2O <=> Deoxyguanosine + Orthophosphate (R01968, EC 3.1.3.5, 3.1.3.89). Catalysed by 5'-nucleotidase: NT5C1B, NT5C, 104570703, NT5C2, NT5C1A, NT5M; 5'-deoxynucleotidase: HDDC2; 5'-nucleotidase: NT5E.
* Deoxyguanosine <=> dGMP. ATP + Deoxyguanosine <=> ADP + dGMP (R01967, EC 2.7.1.113). Catalysed by deoxycitidine/deoxyadenosine/deoxyguanosine kinase: 104571341, DCK.
* dGMP <=> dGDP. ATP + dGMP <=> ADP + dGDP (R02090, EC 2.7.4.8). Catalysed by guanylate kinase: GUK1.
* N6-Succino-2-amino-2'-deoxyadenylate => dZMP. N6-Succino-2-amino-2'-deoxyadenylate <=> dZMP + Fumarate (R12851, EC 4.3.2.2). Catalysed by adenylosuccinate lyase: ADSL.
* dZMP => dZDP. dZMP + ATP <=> dZDP + ADP (R12852, EC 2.7.4.8). Catalysed by guanylate kinase: GUK1.
* dZDP => dZTP. dZDP + ATP <=> dZTP + ADP (R12853, EC 2.7.4.6). Catalysed by nucleoside-diphosphate kinase: NME3, 104570133, NME6, NME7, NME4.
* Deoxyguanosine <=> Guanine. Deoxyguanosine + Orthophosphate <=> Guanine + 2-Deoxy-D-ribose 1-phosphate (R01969, EC 2.4.2.1). Catalysed by purine-nucleoside phosphorylase: PNP.
* GTP => GDP. GTP + H2O <=> GDP + Orthophosphate (R00335, EC 3.6.1.5). Catalysed by apyrase: ENTPD1, ENTPD3, ENTPD8, 104573547, 104573548.
* GTP => GMP. GTP + H2O <=> GMP + Diphosphate (R00426, EC 3.6.1.9). Catalysed by ectonucleotide pyrophosphatase/phosphodiesterase family member 1/3: ENPP3, ENPP1.
* GTP => 3',5'-Cyclic GMP. GTP <=> 3',5'-Cyclic GMP + Diphosphate (R00434, EC 4.6.1.1, 4.6.1.2). Catalysed by adenylate cyclase 1: ADCY1; adenylate cyclase 2: ADCY2; adenylate cyclase 3: ADCY3; adenylate cyclase 5: ADCY5; adenylate cyclase 7: ADCY7; adenylate cyclase 8: ADCY8; adenylate cyclase 9: ADCY9; guanylate cyclase soluble subunit alpha: GUCY1A1 (104570492), GUCY1A2 (104577121); guanylate cyclase soluble subunit beta: GUCY1B1 (104570491), 104572118; heat-stable enterotoxin receptor: GUCY2C (104575927); guanylate cyclase 2F: GUCY2F (104574464); atrial natriuretic peptide receptor 2: 104574262, 104575503.
* 3',5'-Cyclic GMP => GMP. 3',5'-Cyclic GMP + H2O <=> GMP (R01234, EC 3.1.4.17, 3.1.4.35). Catalysed by cGMP-inhibited 3',5'-cyclic phosphodiesterase B: PDE3B; dual 3',5'-cyclic-AMP and -GMP phosphodiesterase 11: PDE11A; calcium/calmodulin-dependent 3',5'-cyclic nucleotide phosphodiesterase: PDE1A, PDE1C, PDE1B; rod cGMP-specific 3',5'-cyclic phosphodiesterase subunit beta: PDE6B (104572788); cone cGMP-specific 3',5'-cyclic phosphodiesterase subunit alpha': PDE6C (104564728); retinal rod rhodopsin-sensitive cGMP 3',5'-cyclic phosphodiesterase subunit delta: PDE6D (104565560); retinal cone rhodopsin-sensitive cGMP 3',5'-cyclic phosphodiesterase subunit gamma: PDE6H (104566140); high affinity cGMP-specific 3',5'-cyclic phosphodiesterase 9: PDE9A (104579704); cGMP-specific 3',5'-cyclic phosphodiesterase: PDE5A (104578382); cGMP-dependent 3',5'-cyclic phosphodiesterase: PDE2A; cAMP and cAMP-inhibited cGMP 3',5'-cyclic phosphodiesterase 10: PDE10A; cGMP-inhibited 3',5'-cyclic phosphodiesterase A: PDE3A.
* GTP => P1,P4-Bis(5'-guanosyl) tetraphosphate. P1,P4-Bis(5'-guanosyl) tetraphosphate + H2O <=> GTP + GMP (R01232, EC 3.6.1.17). Catalysed by bis(5'-nucleosidyl)-tetraphosphatase: NUDT2.
* P1,P3-Bis(5'-adenosyl) triphosphate => ADP. P1,P3-Bis(5'-adenosyl) triphosphate + H2O <=> ADP + AMP (R00187, EC 3.6.1.29). Catalysed by ectonucleotide pyrophosphatase/phosphodiesterase family member 4: ENPP4 (104579791).
* ITP => IDP. ITP + H2O <=> IDP + Orthophosphate (R00719, EC 3.6.1.5). Catalysed by apyrase: ENTPD1, ENTPD3, ENTPD8, 104573547, 104573548.
* IDP <=> ITP. ATP + IDP <=> ADP + ITP (R00722, EC 2.7.4.6). Catalysed by nucleoside-diphosphate kinase: NME3, 104570133, NME6, NME7, NME4; adenylate/nucleoside-diphosphate kinase: AK9.
* ITP => IMP. ITP + H2O <=> IMP + Diphosphate (R00720, EC 3.6.1.66). Catalysed by XTP/dITP diphosphohydrolase: ITPA.
* IDP => IMP. IDP + H2O <=> IMP + Orthophosphate (R00961, EC 3.6.1.5, 3.6.1.6). Catalysed by apyrase: ENTPD1, ENTPD3, ENTPD8, 104573547, 104573548; ectonucleoside triphosphate diphosphohydrolase 5/6: ENTPD5; ectonucleoside triphosphate diphosphohydrolase 4: ENTPD4.
* ADP-ribose => D-Ribose 5-phosphate. ADP-ribose + H2O <=> AMP + D-Ribose 5-phosphate (R01054, EC 3.6.1.13). Catalysed by ADP-ribose diphosphatase / 8-oxo-dGDP phosphatase / ADP-D-ribose pyrophosphorylase: NUDT5 (104569295).
* alpha-D-Ribose 1-phosphate <=> D-Ribose 5-phosphate (R01057, EC 5.4.2.2, 5.4.2.7). Catalysed by phosphoglucomutase: PGM1 (104576291); phosphoglucomutase / phosphopentomutase: PGM2 (104570171).
* P1,P4-Bis(5'-xanthosyl) tetraphosphate => XTP. P1,P4-Bis(5'-xanthosyl) tetraphosphate + H2O <=> XTP + Xanthosine 5'-phosphate (R02805, EC 3.6.1.17). Catalysed by bis(5'-nucleosidyl)-tetraphosphatase: NUDT2.
* XTP => Xanthosine 5'-phosphate. XTP + H2O <=> Xanthosine 5'-phosphate + Diphosphate (R02720, EC 3.6.1.66). Catalysed by XTP/dITP diphosphohydrolase: ITPA.
* dIDP <=> dITP. ATP + dIDP <=> ADP + dITP (R03530, EC 2.7.4.6). Catalysed by nucleoside-diphosphate kinase: NME3, 104570133, NME6, NME7, NME4; adenylate/nucleoside-diphosphate kinase: AK9.
* dITP => 2'-Deoxyinosine 5'-phosphate. dITP + H2O <=> 2'-Deoxyinosine 5'-phosphate + Diphosphate (R03531, EC 3.6.1.66). Catalysed by XTP/dITP diphosphohydrolase: ITPA.
* Sulfate => Adenylyl sulfate. ATP + Sulfate <=> Diphosphate + Adenylyl sulfate (R00529, EC 2.7.7.4). Catalysed by 3'-phosphoadenosine 5'-phosphosulfate synthase: PAPSS2 (104573664), PAPSS1 (104578549).
* Adenylyl sulfate => 3'-Phosphoadenylyl sulfate. ATP + Adenylyl sulfate <=> ADP + 3'-Phosphoadenylyl sulfate (R00509, EC 2.7.1.25). Catalysed by 3'-phosphoadenosine 5'-phosphosulfate synthase: PAPSS2, PAPSS1.

Compounds on the reference map, across all species:
ATP; ADP; CO2; Ammonia; AMP; GDP; Glycine; DNA; GTP; RNA; Glyoxylate; 3'-Phosphoadenylyl sulfate; Adenosine 3',5'-bisphosphate; Sulfate; L-Glutamine; ITP; Urea; IDP; D-Ribose 5-phosphate; 5-Phospho-alpha-D-ribose 1-diphosphate; IMP; dATP; GMP; Adenine; Carbamoyl phosphate; dADP; Oxalate; Adenosine; Adenylyl sulfate; Guanine; Hypoxanthine; dGTP; HCO3-; Inosine; ADP-ribose; Deoxyguanosine; dAMP; dGDP; dGMP; Urate; Xanthine; Guanosine; Allantoate; Deoxyadenosine; 3',5'-Cyclic AMP; (S)-Ureidoglycolate; alpha-D-Ribose 1-phosphate; Xanthosine 5'-phosphate; XTP; Oxalureate; 3',5'-Cyclic GMP; Guanosine 3',5'-bis(diphosphate); P1,P4-Bis(5'-adenosyl)tetraphosphate; P1,P4-Bis(5'-guanosyl) tetraphosphate; dIDP; dITP; 3'-AMP; Oxamate; Xanthosine; (S)-Ureidoglycine; (R)(-)-Allantoin; (S)-Allantoin; 2',3'-Cyclic AMP; N-Formiminoglycine; 5-Phosphoribosylamine; Aminoimidazole ribotide; Adenosine tetraphosphate; Inosine 5'-tetraphosphate; N6-(1,2-Dicarboxyethyl)-AMP; 5'-Phosphoribosylglycinamide; 5-Amino-4-imidazolecarboxyamide; 5'-Phosphoribosyl-N-formylglycinamide; P1,P4-Bis(5'-xanthosyl) tetraphosphate; Guanosine 3'-diphosphate 5'-triphosphate; 2-(Formamido)-N1-(5'-phosphoribosyl)acetamidine; 1-(5'-Phosphoribosyl)-5-amino-4-imidazolecarboxamide; 1-(5'-Phosphoribosyl)-5-formamido-4-imidazolecarboxamide; 1-(5-Phospho-D-ribosyl)-5-amino-4-imidazolecarboxylate; 1-(5'-Phosphoribosyl)-5-amino-4-(N-succinocarboxamide)-imidazole; 5-Aminoimidazole; Deoxyinosine; Urate-3-ribonucleoside; 5-Ureido-4-imidazole carboxylate; 5-Amino-4-imidazole carboxylate; Acetyl adenylate; Guanosine 3'-phosphate; 2',3'-Cyclic GMP; Imidazolone; 2'-Deoxyinosine 5'-phosphate; P1,P3-Bis(5'-adenosyl) triphosphate; 5'-Benzoylphosphoadenosine; 5'-Butyrylphosphoinosine; 5-Hydroxyisourate; 5-Hydroxy-2-oxo-4-ureido-2,5-dihydro-1H-imidazole-5-carboxylate; 5-Carboxyamino-1-(5-phospho-D-ribosyl)imidazole; N6-Succino-2-amino-2'-deoxyadenylate; dZMP; dZDP; dZTP; 8-Hydroxyadenine; 2,8-Dihydroxyadenine

Modules complete in this genome:
* Adenine ribonucleotide biosynthesis, IMP => ADP,ATP (M00049)
* Guanine ribonucleotide biosynthesis, IMP => GDP,GTP (M00050)
* Deoxyribonucleotide biosynthesis, ADP/GDP/CDP/UDP => dATP/dGTP/dCTP/dUTP (M00053)
* PRPP biosynthesis, ribose-5P => PRPP (M00005)
* Guanine ribonucleotide degradation, GMP => Urate (M00959)
* Adenine ribonucleotide degradation, AMP => Urate (M00958)

Related pathways:
* Pentose phosphate pathway; Arginine biosynthesis; Alanine, aspartate and glutamate metabolism; Glycine, serine and threonine metabolism; Histidine metabolism; Glyoxylate and dicarboxylate metabolism; Thiamine metabolism; Riboflavin metabolism; Folate biosynthesis
